4-aminobutanoate degradation in Hibiscus syriacus

Class: Amino-acid degradation. Proteins placed by automatic annotation (unreviewed entries).

Member: succinate-semialdehyde dehydrogenase (NAD(+)) (EC 1.2.1.24); succinate-semialdehyde dehydrogenase [NAD(P)(+)] (EC 1.2.1.16). Genes: F3Y22_tig00111392pilonHSYRG00655 (A0A6A2YLX6), F3Y22_tig00110206pilonHSYRG00168 (A0A6A3B932)
  succinate semialdehyde + NAD(+) + H2O = succinate + NADH + 2 H(+) [RHEA:13217]
